Organism: Salinicola socius. Proteins placed by automatic annotation (unreviewed entries).

Sub-pathway: N(2)-acetyl-L-ornithine from L-glutamate
Step 1 of 4: amino-acid N-acetyltransferase (EC 2.3.1.1). Genes: argA (BTW07_07280, A0A1Q8STA6)
  L-glutamate + acetyl-CoA = N-acetyl-L-glutamate + CoA + H(+) [RHEA:24292]
Step 1 of 4: amino-acid N-acetyltransferase (EC 2.3.1.1); glutamate N-acetyltransferase (EC 2.3.1.35). Genes: argJ (BTW07_12790, A0A1Q8SQR5)
  L-glutamate + acetyl-CoA = N-acetyl-L-glutamate + CoA + H(+) [RHEA:24292]
  N(2)-acetyl-L-ornithine + L-glutamate = N-acetyl-L-glutamate + L-ornithine [RHEA:15349]
Step 2 of 4: acetylglutamate kinase (EC 2.7.2.8). Genes: argB (BTW07_00635, A0A1Q8SXG3)
  N-acetyl-L-glutamate + ATP = N-acetyl-L-glutamyl 5-phosphate + ADP [RHEA:14629]
Step 3 of 4: N-acetyl-gamma-glutamyl-phosphate reductase (EC 1.2.1.38). Genes: argC (BTW07_14315, A0A1Q8SPZ6)
  N-acetyl-L-glutamate 5-semialdehyde + phosphate + NADP(+) = N-acetyl-L-glutamyl 5-phosphate + NADPH + H(+) [RHEA:21588]
Step 4 of 4: acetylornithine transaminase (EC 2.6.1.11). Genes: argD (BTW07_01580, A0A1Q8SXP1)
  N(2)-acetyl-L-ornithine + 2-oxoglutarate = N-acetyl-L-glutamate 5-semialdehyde + L-glutamate [RHEA:18049]

Sub-pathway: carbamoyl phosphate from bicarbonate
Step 1 of 1: carbamoyl-phosphate synthase (glutamine-hydrolyzing) (EC 6.3.5.5). Genes: carA (BTW07_02295, A0A1Q8SWJ0)
  hydrogencarbonate + L-glutamine + 2 ATP + H2O = carbamoyl phosphate + L-glutamate + 2 ADP + phosphate + 2 H(+) [RHEA:18633]
  L-glutamine + H2O = L-glutamate + NH4(+) [RHEA:15889]
Step 1 of 1: carbamoyl-phosphate synthase (glutamine-hydrolyzing) (EC 6.3.5.5); carbamoyl-phosphate synthase (ammonia) (EC 6.3.4.16). Genes: carB (BTW07_02300, A0A1Q8SWK3)
  hydrogencarbonate + L-glutamine + 2 ATP + H2O = carbamoyl phosphate + L-glutamate + 2 ADP + phosphate + 2 H(+) [RHEA:18633]
  hydrogencarbonate + NH4(+) + 2 ATP = carbamoyl phosphate + 2 ADP + phosphate + 2 H(+) [RHEA:18029]

Sub-pathway: L-arginine from L-ornithine and carbamoyl phosphate
Step 2 of 3: argininosuccinate synthase (EC 6.3.4.5). Genes: argG (BTW07_15725, A0A1Q8SP12)
  L-citrulline + L-aspartate + ATP = 2-(N(omega)-L-arginino)succinate + AMP + diphosphate + H(+) [RHEA:10932]
Step 3 of 3: argininosuccinate lyase (EC 4.3.2.1). Genes: argH (BTW07_02155, A0A1Q8SWP9)
  2-(N(omega)-L-arginino)succinate = fumarate + L-arginine [RHEA:24020]

Pathway: L-arginine biosynthesis (amino-acid biosynthesis) in Salinicola socius.
